A KEGG organism pathway
Organism: Caldimonas brevitalea (Prokaryotes > Bacteria > Betaproteobacteria > Caldimonas)
The steps and any description are KEGG's general ones. This genome's genes are matched to them by orthology.

Genes
AAW51_1272: arginase [K01476; EC 3.5.3.1]
AAW51_4638: ubiquinol-cytochrome C reductase [K00411; EC 7.1.1.8]

Name of this pathway: Efferocytosis - Caldimonas brevitalea
KEGG pathway pbh04148
Class: Cellular Processes > Transport and catabolism
